# Spliceosome - Petaurus breviceps papuanus (sugar glider)
KEGG pathway pbrv03040
Organism: Petaurus breviceps papuanus (sugar glider) (Eukaryotes > Animals > Mammals > other Metatheria)
Genes are placed on KEGG's reference pathway by orthology. The organism may not use every step.
Class: Genetic Information Processing > Transcription

After transcription, eukaryotic mRNA precursors contain protein-coding exons and noncoding introns. In the following splicing, introns are excised and exons are joined by a macromolecular complex, the spliceosome. The standard spliceosome is made up of five small nuclear ribonucleoproteins (snRNPs), U1, U2, U4, U5, and U6 snRNPs, and several spliceosome-associated proteins (SAPs). Spliceosomes are not a simple stable complex, but a dynamic family of particles that assemble on the mRNA precursor and help fold it into a conformation that allows transesterification to proceed. Various spliceosome forms (e.g. A-, B- and C-complexes) have been identified.

## Genes
* 138149979: heat shock 70 kDa protein 1-like [K03283]
* 138161323: heat shock cognate 71 kDa protein-like [K03283]
* SNW1 (138164465): SNW domain-containing protein 1 [K06063]
* PPIE (138146257): peptidyl-prolyl isomerase E (cyclophilin E) [K09564; EC 5.2.1.8]
* PPIH (138146347): peptidyl-prolyl isomerase H (cyclophilin H) [K09567; EC 5.2.1.8]
* PRPF19 (138177385): pre-mRNA-processing factor 19 [K10599; EC 2.3.2.27]
* SNRPB (138141835): small nuclear ribonucleoprotein B and B' [K11086]
* SNRPD1 (138170435): small nuclear ribonucleoprotein D1 [K11087]
* SNRPA (138154290): U1 small nuclear ribonucleoprotein A [K11091]
* SNRPA1 (138169202): U2 small nuclear ribonucleoprotein A' [K11092]
* SNRNP70 (138173352): U1 small nuclear ribonucleoprotein 70kDa [K11093]
* SNRPB2 (138151890): U2 small nuclear ribonucleoprotein B'' [K11094]
* 138147279: U1 small nuclear ribonucleoprotein C [K11095]
* SNRPC (138150102): U1 small nuclear ribonucleoprotein C [K11095]
* SNRPD2 (138161950): small nuclear ribonucleoprotein D2 [K11096]
* 138153296: small nuclear ribonucleoprotein E-like [K11097]
* SNRPF (138166708): small nuclear ribonucleoprotein F [K11098]
* SART1 (138144873): U4/U6.U5 tri-snRNP-associated protein 1 [K11984]
* LSM2 (138150004): U6 snRNA-associated Sm-like protein LSm2 [K12621]
* LSM3 (138158016): U6 snRNA-associated Sm-like protein LSm3 [K12622]
* LSM4 (138143946): U6 snRNA-associated Sm-like protein LSm4 [K12623]
* LSM5 (138158206): U6 snRNA-associated Sm-like protein LSm5 [K12624]
* LSM6 (138175132): U6 snRNA-associated Sm-like protein LSm6 [K12625]
* LSM7 (138152396): U6 snRNA-associated Sm-like protein LSm7 [K12626]
* LSM8 (138176298): U6 snRNA-associated Sm-like protein LSm8 [K12627]
* PRPF4 (138166888): U4/U6 small nuclear ribonucleoprotein PRP4 [K12662]
* PPIL1 (138150138): peptidyl-prolyl cis-trans isomerase-like 1 [K12733; EC 5.2.1.8]
* 138147658: heterogeneous nuclear ribonucleoprotein A1-like [K12741]
* 138171250: heterogeneous nuclear ribonucleoprotein A1-like [K12741]
* DDX46 (138164230): ATP-dependent RNA helicase DDX46/PRP5 [K12811; EC 5.6.2.7]
* DDX39B (138149968): ATP-dependent RNA helicase UAP56/SUB2 [K12812; EC 5.6.2.7]
* DHX16 (138149941): pre-mRNA-splicing factor ATP-dependent RNA helicase DHX16 [K12813; EC 5.6.2.6]
* DHX38 (138160885): pre-mRNA-splicing factor ATP-dependent RNA helicase DHX38/PRP16 [K12815; EC 5.6.2.6]
* CDC40 (138152955): pre-mRNA-processing factor 17 [K12816]
* PRPF18 (138175849): pre-mRNA-splicing factor 18 [K12817]
* 138176001: pre-mRNA-splicing factor 18 [K12817]
* DHX8 (138145913): ATP-dependent RNA helicase DHX8/PRP22 [K12818; EC 5.6.2.6]
* SLU7 (138172707): pre-mRNA-processing factor SLU7 [K12819]
* DHX15 (138146899): pre-mRNA-splicing factor ATP-dependent RNA helicase DHX15/PRP43 [K12820; EC 5.6.2.6]
* PRPF40A (138154931): pre-mRNA-processing factor 40 [K12821]
* PRPF40B (138164662): pre-mRNA-processing factor 40 [K12821]
* RBM25 (138164369): RNA-binding protein 25 [K12822]
* DDX5 (138142894): ATP-dependent RNA helicase DDX5/DBP2 [K12823; EC 5.6.2.7]
* TCERG1 (138172793): transcription elongation regulator 1 [K12824]
* SF3A1 (138156441): splicing factor 3A subunit 1 [K12825]
* SF3A2 (138150827): splicing factor 3A subunit 2 [K12826]
* 138157765: splicing factor 3A subunit 2 [K12826]
* SF3A3 (138146235): splicing factor 3A subunit 3 [K12827]
* SF3B1 (138147593): splicing factor 3B subunit 1 [K12828]
* SF3B2 (138144879): splicing factor 3B subunit 2 [K12829]
* SF3B3 (138160840): splicing factor 3B subunit 3 [K12830]
* SF3B4 (138162722): splicing factor 3B subunit 4 [K12831]
* SF3B5 (138155664): splicing factor 3B subunit 5 [K12832]
* SF3B6 (138161572): pre-mRNA branch site protein p14 [K12833]
* PHF5A (138169860): PHD finger-like domain-containing protein 5A [K12834]
* DDX42 (138152460): ATP-dependent RNA helicase DDX42 [K12835; EC 5.6.2.7]
* U2AF2 (138168261): splicing factor U2AF 65 kDa subunit [K12837]
* PUF60 (138168066): poly(U)-binding-splicing factor PUF60 [K12838]
* SMNDC1 (138169466): survival of motor neuron-related-splicing factor 30 [K12839]
* CHERP (138172355): calcium homeostasis endoplasmic reticulum protein [K12841]
* U2SURP (138174387): U2-associated protein SR140 [K12842]
* PRPF3 (138162708): U4/U6 small nuclear ribonucleoprotein PRP3 [K12843]
* PRPF31 (138168119): U4/U6 small nuclear ribonucleoprotein PRP31 [K12844]
* SNU13 (138169849): U4/U6 small nuclear ribonucleoprotein SNU13 [K12845]
* SNRNP27 (138146788): U4/U6.U5 tri-snRNP-associated protein 3 [K12846]
* USP39 (138171548): U4/U6.U5 tri-snRNP-associated protein 2 [K12847]
* ZMAT2 (138174170): U4/U6.U5 tri-snRNP component SNU23 [K12848]
* PRPF38B (138162922): pre-mRNA-splicing factor 38B [K12850]
* EFTUD2 (138152409): 116 kDa U5 small nuclear ribonucleoprotein component [K12852]
* SNRNP200 (138151993): pre-mRNA-splicing helicase BRR2 [K12854; EC 5.6.2.6]
* PRPF6 (138149536): pre-mRNA-processing factor 6 [K12855]
* PRPF8 (138162476): pre-mRNA-processing factor 8 [K12856]
* SNRNP40 (138154047): Prp8 binding protein [K12857]
* DDX23 (138164692): ATP-dependent RNA helicase DDX23/PRP28 [K12858; EC 5.6.2.7]
* TXNL4A (138166527): U5 snRNP protein, DIM1 family [K12859]
* CDC5L (138144535): pre-mRNA-splicing factor CDC5/CEF1 [K12860]
* BCAS2 (138162830): pre-mRNA-splicing factor SPF27 [K12861]
* PLRG1 (138175177): pleiotropic regulator 1 [K12862]
* CWC15 (138154714): protein CWC15 [K12863]
* CTNNBL1 (138142495): beta-catenin-like protein 1 [K12864]
* 138144294: polyglutamine-binding protein 1 [K12865]
* PQBP1 (138177187): polyglutamine-binding protein 1 [K12865]
* WBP11 (138175649): WW domain-binding protein 11 [K12866]
* XAB2 (138165353): pre-mRNA-splicing factor SYF1 [K12867]
* SYF2 (138154350): pre-mRNA-splicing factor SYF2 [K12868]
* CRNKL1 (138151915): crooked neck [K12869]
* ISY1 (138157981): pre-mRNA-splicing factor ISY1 [K12870]
* CCDC12 (138167163): coiled-coil domain-containing protein 12 [K12871]
* RBM22 (138172768): pre-mRNA-splicing factor RBM22/SLT11 [K12872]
* BUD31 (138158629): bud site selection protein 31 [K12873]
* AQR (138168799): intron-binding protein aquarius [K12874]
* ACIN1 (138168887): apoptotic chromatin condensation inducer in the nucleus [K12875]
* RBM8A (138168985): RNA-binding protein 8A [K12876]
* 138164967: protein mago nashi [K12877]
* MAGOH (138165334): protein mago nashi [K12877]
* THOC1 (138170427): THO complex subunit 1 [K12878]
* THOC2 (138150636): THO complex subunit 2 [K12879]
* THOC3 (138153544): THO complex subunit 3 [K12880]
* ALYREF (138142927): THO complex subunit 4 [K12881]
* NCBP1 (138166867): nuclear cap-binding protein subunit 1 [K12882]
* 138147780: nuclear cap-binding protein subunit 2 [K12883]
* NCBP2 (138157693): nuclear cap-binding protein subunit 2 [K12883]
* HNRNPC (138168852): heterogeneous nuclear ribonucleoprotein C1/C2 [K12884]
* 138145902: heterogeneous nuclear ribonucleoprotein K [K12886]
* HNRNPK (138174957): heterogeneous nuclear ribonucleoprotein K [K12886]
* HNRNPM (138168181): heterogeneous nuclear ribonucleoprotein M [K12887]
* HNRNPU (138146997): heterogeneous nuclear ribonucleoprotein U [K12888]
* SRSF1 (138145841): serine/arginine-rich splicing factor 1 [K12890]
* SRSF2 (138152686): serine/arginine-rich splicing factor 2/8 [K12891]
* SRSF3 (138150134): serine/arginine-rich splicing factor 3 [K12892]
* SRSF6 (138153537): serine/arginine-rich splicing factor 4/5/6 [K12893]
* SRSF4 (138154190): serine/arginine-rich splicing factor 4/5/6 [K12893]
* SRSF5 (138164295): serine/arginine-rich splicing factor 4/5/6 [K12893]
* SRSF7 (138177419): serine/arginine-rich splicing factor 7 [K12896]
* TRA2A (138161785): transformer-2 protein [K12897]
* TRA2B (138162317): transformer-2 protein [K12897]
* EIF4A3 (138152385): ATP-dependent RNA helicase [K13025; EC 5.6.2.7]
* SF1 (138144833): splicing factor 1 [K13095]
* 138166459: splicing factor 1 [K13095]
* FUS (138158562): RNA-binding protein FUS [K13098]
* GPKOW (138168222): G patch domain and KOW motifs-containing protein [K13101]
* BUD13 (138155567): pre-mRNA-splicing factor CWC26 [K13106]
* RBMX2 (138150659): RNA-binding motif protein, X-linked 2 [K13107]
* SNIP1 (138146220): smad nuclear-interacting protein 1 [K13108]
* THOC5 (138156410): THO complex subunit 5 [K13174]
* THOC6 (138176398): THO complex subunit 6 [K13175]
* THOC7 (138158159): THO complex subunit 7 [K13176]
* 138169657: U2 spliceosomal RNA [K14277]
* 138147954: U5 spliceosomal RNA [K14279]
* 138165115: U5 spliceosomal RNA [K14279]
* 138165118: U5 spliceosomal RNA [K14279]
* 138165458: U5 spliceosomal RNA [K14279]
* CASC3 (138150790): protein CASC3 [K14323]
* SRSF9 (138156277): serine/arginine-rich splicing factor 9 [K21123]
* CWC25 (138150837): pre-mRNA-splicing factor CWC25 [K28450]
* YJU2 (138160232): splicing factor YJU2 [K28527]
